Clusters of the STRING functional association network
Organism: Prunus persica

Mixed, incl. Chloroplast accumulation movement, and Domain of unknown function (DUF4408): PRUPE_8G029600, PRUPE_5G203400, PRUPE_1G007800, PRUPE_1G007900, PRUPE_8G094100, PRUPE_1G366100
Kunitz inhibitor STI-like superfamily, and Protein of unknown function DUF1442: PRUPE_5G074500, PRUPE_5G074400, PRUPE_4G223800, PRUPE_3G121800, PRUPE_2G281500
Mixed, incl. Spliceosomal conformational changes to generate catalytic conformation, and Pre-mRNA splicing factor: PRUPE_7G165100, PRUPE_4G012700, PRUPE_4G121400, PRUPE_4G196900, PRUPE_3G160000, PRUPE_2G218500, PRUPE_1G039500, PRUPE_1G161500, PRUPE_1G162300, PRUPE_1G161200, PRUPE_1G229100, PRUPE_1G288200, PRUPE_8G223800, PRUPE_8G213600, PRUPE_8G239700
Mostly uncharacterized, incl. dDENN domain, and Signal peptidase complex subunit 2: PRUPE_5G219600, PRUPE_4G163300, PRUPE_3G310100, PRUPE_2G246200, PRUPE_2G328900, PRUPE_1G046100, PRUPE_7G233600, PRUPE_6G113700, PRUPE_6G191100, PRUPE_6G124400, PRUPE_5G143600, PRUPE_5G070800, PRUPE_3G297400, PRUPE_2G317400, PRUPE_1G354200, PRUPE_1G298300
Mostly uncharacterized, incl. Signal peptidase complex subunit 2, and NFD6/NOXY2-like: PRUPE_4G163300, PRUPE_2G246200, PRUPE_1G046100, PRUPE_7G233600, PRUPE_6G113700, PRUPE_6G191100, PRUPE_6G124400, PRUPE_5G070800, PRUPE_3G297400, PRUPE_2G317400, PRUPE_1G298300
Mixed, incl. Signal peptidase complex subunit 2, and Lysosome: PRUPE_2G246200, PRUPE_6G113700, PRUPE_6G191100, PRUPE_6G124400, PRUPE_3G297400, PRUPE_1G298300
Mixed, incl. NFD6/NOXY2-like, and Eukaryotic aspartyl protease: PRUPE_4G163300, PRUPE_1G046100, PRUPE_7G233600, PRUPE_5G070800, PRUPE_2G317400
Mixed, incl. O-acyltransferase, WSD1-like, N-terminal, and Basic helix-loop-helix leucine zipper transcription factor: PRUPE_7G174100, PRUPE_6G055800, PRUPE_4G214900, PRUPE_3G071500, PRUPE_3G140600, PRUPE_3G256400, PRUPE_1G297200, PRUPE_1G417600, PRUPE_8G193900, PRUPE_3G141100, PRUPE_3G141300, PRUPE_8G044700, PRUPE_5G222200, PRUPE_7G119700, PRUPE_5G221400, PRUPE_6G144900, PRUPE_3G223000, PRUPE_2G244400, PRUPE_1G394200, PRUPE_2G258200, PRUPE_1G243400, PRUPE_1G472300, PRUPE_3G004800, PRUPE_1G178500
Mixed, incl. O-acyltransferase, WSD1-like, N-terminal, and Basic helix-loop-helix leucine zipper transcription factor: PRUPE_7G174100, PRUPE_6G055800, PRUPE_4G214900, PRUPE_3G071500, PRUPE_3G140600, PRUPE_1G417600, PRUPE_8G193900, PRUPE_3G141100, PRUPE_3G141300, PRUPE_8G044700, PRUPE_5G222200, PRUPE_7G119700, PRUPE_5G221400, PRUPE_2G244400, PRUPE_1G394200, PRUPE_2G258200, PRUPE_1G243400, PRUPE_1G472300, PRUPE_3G004800
Mixed, incl. Pre-mRNA-splicing factor SLU7, and Pre-mRNA splicing factor: PRUPE_7G165100, PRUPE_4G121400, PRUPE_4G196900, PRUPE_1G039500, PRUPE_1G162300, PRUPE_1G161200, PRUPE_1G229100, PRUPE_8G223800, PRUPE_8G213600, PRUPE_8G239700
Mixed, incl. Senescence regulator, and Domain of unknown function DUF668: PRUPE_4G214900, PRUPE_8G193900, PRUPE_7G119700, PRUPE_5G221400, PRUPE_1G394200, PRUPE_1G243400
Pre-mRNA-splicing factor SLU7, and PRP4-like superfamily: PRUPE_7G165100, PRUPE_1G039500, PRUPE_1G229100, PRUPE_8G223800, PRUPE_8G239700
Mixed, incl. Lytic transglycolase, and PAM2-containing protein CID1/CID2: PRUPE_7G174100, PRUPE_3G071500, PRUPE_3G140600, PRUPE_2G244400, PRUPE_2G258200, PRUPE_1G472300
Mixed, incl. Putative transcription factor GTE, bromodomain, and Domain of unknown function DUF1771: PRUPE_4G045500, PRUPE_4G056600, PRUPE_3G124500, PRUPE_2G176600, PRUPE_1G118200, PRUPE_1G403400
Tetrapeptide transporter, OPT1/isp4: PRUPE_6G026300, PRUPE_6G026000, PRUPE_6G026200, PRUPE_3G198700, PRUPE_6G026100
Mixed, incl. Domain of unknown function DUF6469, and Root UVB sensitive family: PRUPE_8G106200, PRUPE_3G013100, PRUPE_1G202500, PRUPE_1G202100, PRUPE_1G201900, PRUPE_7G144300, PRUPE_6G084100, PRUPE_4G221000, PRUPE_1G267100, PRUPE_1G482800, PRUPE_1G087400
AAA domain, and Root UVB sensitive family: PRUPE_3G013100, PRUPE_1G202100, PRUPE_7G144300, PRUPE_4G221000, PRUPE_1G482800
Mostly uncharacterized, incl. Transmembrane protein TqsA-like, and Small hydrophilic plant seed protein: PRUPE_8G118700, PRUPE_8G124000, PRUPE_8G137400, PRUPE_8G227200, PRUPE_7G231800, PRUPE_6G082900, PRUPE_6G103400, PRUPE_6G245500, PRUPE_5G142400, PRUPE_4G154100, PRUPE_3G027000, PRUPE_3G140300, PRUPE_3G151500, PRUPE_3G105500, PRUPE_3G234000, PRUPE_3G292600, PRUPE_2G281700, PRUPE_1G063300, PRUPE_1G239500, PRUPE_1G254000, PRUPE_7G001300, PRUPE_7G167000, PRUPE_8G157800, PRUPE_6G337300, PRUPE_6G280200, PRUPE_5G244800, PRUPE_5G128800, PRUPE_7G217800, PRUPE_4G086400, PRUPE_6G027100, PRUPE_5G184700, PRUPE_5G004400, PRUPE_2G325600, PRUPE_2G252100, PRUPE_1G349400, PRUPE_1G232800, PRUPE_1G367800, PRUPE_1G050700, PRUPE_1G256900, PRUPE_1G071100, PRUPE_1G219100
Mostly uncharacterized, incl. Transmembrane protein TqsA-like, and START domain: PRUPE_8G118700, PRUPE_8G137400, PRUPE_8G227200, PRUPE_6G082900, PRUPE_6G103400, PRUPE_6G245500, PRUPE_5G142400, PRUPE_4G154100, PRUPE_3G027000, PRUPE_3G140300, PRUPE_3G105500, PRUPE_3G234000, PRUPE_3G292600, PRUPE_2G281700, PRUPE_1G063300, PRUPE_1G239500, PRUPE_1G254000, PRUPE_7G001300, PRUPE_7G167000, PRUPE_8G157800, PRUPE_6G337300, PRUPE_5G244800, PRUPE_4G086400, PRUPE_6G027100, PRUPE_5G184700, PRUPE_5G004400, PRUPE_1G349400, PRUPE_1G232800, PRUPE_1G367800, PRUPE_1G050700, PRUPE_1G256900, PRUPE_1G071100
Mostly uncharacterized, incl. Transmembrane protein TqsA-like, and RecX family: PRUPE_8G118700, PRUPE_8G227200, PRUPE_6G082900, PRUPE_3G105500, PRUPE_2G281700, PRUPE_1G239500, PRUPE_7G001300, PRUPE_7G167000, PRUPE_8G157800, PRUPE_6G337300, PRUPE_5G244800, PRUPE_6G027100, PRUPE_5G184700, PRUPE_5G004400, PRUPE_1G050700, PRUPE_1G256900
Mostly uncharacterized, incl. Ricin B-like lectins, and Small MutS-related domain: PRUPE_8G118700, PRUPE_3G105500, PRUPE_2G281700, PRUPE_1G239500, PRUPE_7G001300, PRUPE_7G167000, PRUPE_8G157800, PRUPE_5G184700, PRUPE_5G004400, PRUPE_1G050700, PRUPE_1G256900
Mixed, incl. Ricin B-like lectins, and Formation of anatomical boundary: PRUPE_8G118700, PRUPE_3G105500, PRUPE_7G001300, PRUPE_7G167000, PRUPE_1G050700, PRUPE_1G256900
Mostly uncharacterized, incl. Src homology 2 domains, and Transmembrane protein TqsA-like: PRUPE_8G137400, PRUPE_6G103400, PRUPE_6G245500, PRUPE_5G142400, PRUPE_4G154100, PRUPE_3G027000, PRUPE_3G140300, PRUPE_3G234000, PRUPE_3G292600, PRUPE_1G063300, PRUPE_1G254000, PRUPE_4G086400, PRUPE_1G349400, PRUPE_1G232800, PRUPE_1G367800, PRUPE_1G071100
Mostly uncharacterized, incl. Src homology 2 domains, and TPX2 central domain: PRUPE_8G137400, PRUPE_5G142400, PRUPE_4G154100, PRUPE_3G140300, PRUPE_3G234000, PRUPE_1G254000, PRUPE_4G086400, PRUPE_1G349400, PRUPE_1G232800, PRUPE_1G367800, PRUPE_1G071100
Mixed, incl. Protein of unknown function DUF936, plant, and NFD6/NOXY2-like: PRUPE_8G137400, PRUPE_1G254000, PRUPE_1G232800, PRUPE_1G367800, PRUPE_1G071100
Mixed, incl. Small hydrophilic plant seed protein, and Negative regulation of plant-type hypersensitive response: PRUPE_8G124000, PRUPE_7G231800, PRUPE_5G128800, PRUPE_7G217800, PRUPE_2G325600, PRUPE_2G252100, PRUPE_1G219100
Mostly uncharacterized, incl. S-locus-specific glycoprotein/EP1, and FAR1 DNA-binding domain: PRUPE_8G188500, PRUPE_8G201900, PRUPE_7G075500, PRUPE_7G207500, PRUPE_6G075200, PRUPE_5G132500, PRUPE_4G060900, PRUPE_3G043400, PRUPE_2G094200, PRUPE_2G322300, PRUPE_1G088100, PRUPE_1G195900, PRUPE_8G218000, PRUPE_7G121000, PRUPE_6G084700, PRUPE_6G364300, PRUPE_6G289100, PRUPE_8G082100, PRUPE_6G296400, PRUPE_6G014100, PRUPE_5G048900, PRUPE_6G284200, PRUPE_5G174700, PRUPE_7G138100, PRUPE_4G286300, PRUPE_4G204400, PRUPE_4G173200, PRUPE_2G227400, PRUPE_1G151700, PRUPE_1G011200, PRUPE_1G219000, PRUPE_1G208000
Mostly uncharacterized, incl. S-locus-specific glycoprotein/EP1, and Protein time for coffee: PRUPE_8G188500, PRUPE_7G075500, PRUPE_7G207500, PRUPE_6G075200, PRUPE_5G132500, PRUPE_3G043400, PRUPE_2G094200, PRUPE_1G088100, PRUPE_1G195900, PRUPE_8G218000, PRUPE_7G121000, PRUPE_6G084700, PRUPE_6G364300, PRUPE_6G289100, PRUPE_8G082100, PRUPE_6G296400, PRUPE_6G014100, PRUPE_5G048900, PRUPE_6G284200, PRUPE_5G174700, PRUPE_4G286300, PRUPE_4G204400, PRUPE_4G173200, PRUPE_1G151700, PRUPE_1G011200, PRUPE_1G219000, PRUPE_1G208000
Mostly uncharacterized, incl. Protein time for coffee, and Pla a 1-like: PRUPE_3G043400, PRUPE_1G195900, PRUPE_6G364300, PRUPE_8G082100, PRUPE_6G296400, PRUPE_6G014100, PRUPE_5G048900, PRUPE_6G284200, PRUPE_5G174700, PRUPE_4G173200, PRUPE_1G151700, PRUPE_1G011200
Mixed, incl. Pla a 1-like, and Protein BIG GRAIN 1-like: PRUPE_3G043400, PRUPE_6G364300, PRUPE_6G014100, PRUPE_5G048900, PRUPE_5G174700, PRUPE_4G173200, PRUPE_1G151700
Mixed, incl. Protein time for coffee, and Cortical microtubule: PRUPE_1G195900, PRUPE_8G082100, PRUPE_6G296400, PRUPE_6G284200, PRUPE_1G011200
Mixed, incl. S-locus-specific glycoprotein/EP1, and Transcription factor bHLH92/bHLH041-like: PRUPE_8G188500, PRUPE_7G207500, PRUPE_6G075200, PRUPE_5G132500, PRUPE_2G094200, PRUPE_1G088100, PRUPE_8G218000, PRUPE_7G121000, PRUPE_6G084700, PRUPE_6G289100, PRUPE_4G286300, PRUPE_4G204400, PRUPE_1G219000
Mixed, incl. S-locus-specific glycoprotein/EP1, and Protein SOSEKI, magnoliopsida: PRUPE_2G094200, PRUPE_1G088100, PRUPE_8G218000, PRUPE_6G084700, PRUPE_6G289100, PRUPE_4G286300, PRUPE_4G204400, PRUPE_1G219000
Mixed, incl. Shikimate kinase, and In Between Ring fingers: PRUPE_7G191400, PRUPE_6G177300, PRUPE_5G028300, PRUPE_2G028400, PRUPE_2G308600
Mixed, incl. Rubredoxin, and Transmembrane protein 135: PRUPE_5G077000, PRUPE_5G140400, PRUPE_7G027300, PRUPE_6G360600, PRUPE_6G361200, PRUPE_2G263300, PRUPE_1G517000
Mixed, incl. NUMOD3 motif, and LysM and putative peptidoglycan-binding domain-containing protein 1-4: PRUPE_4G008000, PRUPE_4G170000, PRUPE_3G231100, PRUPE_1G347300, PRUPE_8G239600, PRUPE_1G219800
Mixed, incl. TFIIS helical bundle-like domain, and IQ domain-containing protein IQM: PRUPE_7G135300, PRUPE_5G042700, PRUPE_2G083500, PRUPE_1G363500, PRUPE_1G434800, PRUPE_7G028700, PRUPE_8G206700, PRUPE_7G114500, PRUPE_6G302700, PRUPE_4G011900, PRUPE_4G221700, PRUPE_3G211500, PRUPE_1G257700, PRUPE_1G257400, PRUPE_1G343800, PRUPE_1G046300
Mixed, incl. Protein of unknown function DUF3755, and Protein of unknown function DUF716: PRUPE_5G042700, PRUPE_1G434800, PRUPE_8G206700, PRUPE_4G011900, PRUPE_1G257700, PRUPE_1G257400, PRUPE_1G343800, PRUPE_1G046300
TFIIS helical bundle-like domain, and IQ domain-containing protein IQM: PRUPE_2G083500, PRUPE_1G363500, PRUPE_7G028700, PRUPE_7G114500, PRUPE_4G221700
Mixed, incl. Uncharacterized protein At4g06598-like, and ACT domain: PRUPE_6G288500, PRUPE_1G223300, PRUPE_1G482900, PRUPE_1G579900, PRUPE_1G575800, PRUPE_1G454100, PRUPE_1G446600
